Protein modification > methylation > glutamate O-carboxy-methyltransferase
Tarenaya hassleriana, MapMan bin assignment (PLAZA 5.0)

Identifier: 18.10.1
Parent bin: Protein modification > methylation

Genes assigned to this bin (1):
- THA.LOC104802110
